Organism: Vibrio tetraodonis subsp. pristinus. Proteins placed by automatic annotation (unreviewed entries).

Member: phosphatidylglycerol--prolipoprotein diacylglyceryl transferase (EC 2.5.1.145). Genes: lgt (GTG28_17020, A0A6L8M505)
  L-cysteinyl-[prolipoprotein] + a 1,2-diacyl-sn-glycero-3-phospho-(1'-sn-glycerol) = an S-1,2-diacyl-sn-glyceryl-L-cysteinyl-[prolipoprotein] + sn-glycerol 1-phosphate + H(+) [RHEA:56712]

Pathway: lipoprotein biosynthesis (diacylglyceryl transfer) (protein modification) in Vibrio tetraodonis subsp. pristinus.
